Streptomycin biosynthesis in Paraburkholderia fungorum
Subsystem of Paraburkholderia_fungorum_MAG_04__testmultiplegenomes_RAST_fbamodel_SEED_model (TheMEMOLab/SalmonMicrobialGenomeAtlas_SMGA), a genome-scale metabolic model of Paraburkholderia fungorum. It holds 7 reactions and 14 genes.
The model file names no subsystems; reactions are grouped by the subsystem or pathway that their identifiers have in BiGG, VMH, KEGG or MetaCyc, so a group may be only a fragment of its pathway.

- ATP + D-Glucose <=> ADP + H+ + D-glucose-6-phosphate in the cytosol_0. ATP:D-glucose 6-phosphotransferase (EC 2.7.1.1, 2.7.1.2), encoded by Paraburkholderia_fungorum_MAG_04__testmultiplegenomes.RAST.CDS.2911.
- Glucose-1-phosphate + TTP => PPi + dTDPglucose in the cytosol_0. dTTP:alpha-D-glucose-1-phosphate thymidylyltransferase (EC 2.7.7.24), encoded by Paraburkholderia_fungorum_MAG_04__testmultiplegenomes.RAST.CDS.525 or Paraburkholderia_fungorum_MAG_04__testmultiplegenomes.RAST.CDS.3631.
- dTDPglucose => H2O + dTDP-4-oxo-6-deoxy-D-glucose in the cytosol_0. dTDPglucose 4,6-hydro-lyase (EC 4.2.1.46), encoded by (Paraburkholderia_fungorum_MAG_04__testmultiplegenomes.RAST.CDS.7346 or Paraburkholderia_fungorum_MAG_04__testmultiplegenomes.RAST.CDS.7286) or Paraburkholderia_fungorum_MAG_04__testmultiplegenomes.RAST.CDS.1579.
- dTDP-4-oxo-6-deoxy-D-glucose <=> dTDP-4-oxo-L-rhamnose in the cytosol_0. dTDP-4-dehydro-6-deoxy-D-glucose 3,5-epimerase (EC 5.1.3.13), encoded by Paraburkholderia_fungorum_MAG_04__testmultiplegenomes.RAST.CDS.3632 or Paraburkholderia_fungorum_MAG_04__testmultiplegenomes.RAST.CDS.524 or Paraburkholderia_fungorum_MAG_04__testmultiplegenomes.RAST.CDS.5605.
- NADP + dTDP-rhamnose <=> NADPH + H+ + dTDP-4-oxo-L-rhamnose in the cytosol_0. dTDP-6-deoxy-L-mannose:NADP+ 4-oxidoreductase (EC 1.1.1.133), encoded by Paraburkholderia_fungorum_MAG_04__testmultiplegenomes.RAST.CDS.5841 or Paraburkholderia_fungorum_MAG_04__testmultiplegenomes.RAST.CDS.523.
- H2O + Inositol 3-phosphate => Phosphate + L-Inositol in the cytosol_0. 1D myo Inositol 3 phosphate phosphohydrolase (EC 3.1.3.25), encoded by Paraburkholderia_fungorum_MAG_04__testmultiplegenomes.RAST.CDS.2008.
- NAD + L-Inositol <=> NADH + H+ + 2-Inosose in the cytosol_0. myo-Inositol:NAD+ 2-oxidoreductase (EC 1.1.1.18), encoded by (Paraburkholderia_fungorum_MAG_04__testmultiplegenomes.RAST.CDS.181 or Paraburkholderia_fungorum_MAG_04__testmultiplegenomes.RAST.CDS.182) or (Paraburkholderia_fungorum_MAG_04__testmultiplegenomes.RAST.CDS.181 or Paraburkholderia_fungorum_MAG_04__testmultiplegenomes.RAST.CDS.182).